D-glycero-D-manno-heptose 7-phosphate biosynthesis in Allochromatium warmingii

Class: Carbohydrate biosynthesis. Proteins placed by automatic annotation (unreviewed entries).

Sub-pathway: D-glycero-alpha-D-manno-heptose 7-phosphate and D-glycero-beta-D-manno-heptose 7-phosphate from sedoheptulose 7-phosphate
Step 1 of 1: D-sedoheptulose-7-phosphate isomerase (EC 5.3.1.28). Genes: gmhA (SAMN05421644_1114, A0A1H3E1B7)
  2 D-sedoheptulose 7-phosphate = D-glycero-alpha-D-manno-heptose 7-phosphate + D-glycero-beta-D-manno-heptose 7-phosphate [RHEA:27489]
